Pathway: Valine, leucine and isoleucine degradation - Yersinia intermedia
KEGG pathway yin00280
Organism: Yersinia intermedia (Prokaryotes > Bacteria > Enterobacteria > Yersinia)
The steps and any description are KEGG's general ones. This genome's genes are matched to them by orthology.
Class: Metabolism > Amino acid metabolism

Reactions:
* L-Leucine <=> 4-Methyl-2-oxopentanoate. L-Leucine + 2-Oxoglutarate <=> 4-Methyl-2-oxopentanoate + L-Glutamate (R01090, EC 2.6.1.42). Catalysed by branched-chain amino acid aminotransferase: ilvE (CH53_1952).
* Enzyme N6-(dihydrolipoyl)lysine => Enzyme N6-(lipoyl)lysine. Enzyme N6-(dihydrolipoyl)lysine + NAD+ <=> Enzyme N6-(lipoyl)lysine + NADH + H+ (R07618, EC 1.8.1.4). Catalysed by dihydrolipoyl dehydrogenase: CH53_1926, lpdA (CH53_993).
* (R)-Methylmalonyl-CoA <=> Succinyl-CoA (R00833, EC 5.4.99.2). Catalysed by methylmalonyl-CoA mutase: CH53_4252.
* 2-Methylbut-2-enoyl-CoA => (2S,3S)-3-Hydroxy-2-methylbutanoyl-CoA. (2S,3S)-3-Hydroxy-2-methylbutanoyl-CoA <=> 2-Methylbut-2-enoyl-CoA + H2O (R04204, EC 4.2.1.17). Catalysed by 3-hydroxyacyl-CoA dehydrogenase / enoyl-CoA hydratase / 3-hydroxybutyryl-CoA epimerase: fadJ (CH53_438); 3-hydroxyacyl-CoA dehydrogenase / enoyl-CoA hydratase / 3-hydroxybutyryl-CoA epimerase / enoyl-CoA isomerase: fadB (CH53_2071).
* (2S,3S)-3-Hydroxy-2-methylbutanoyl-CoA <=> 2-Methylacetoacetyl-CoA. (2S,3S)-3-Hydroxy-2-methylbutanoyl-CoA + NAD+ <=> 2-Methylacetoacetyl-CoA + NADH + H+ (R04203, EC 1.1.1.35). Catalysed by 3-hydroxyacyl-CoA dehydrogenase / enoyl-CoA hydratase / 3-hydroxybutyryl-CoA epimerase: fadJ; 3-hydroxyacyl-CoA dehydrogenase / enoyl-CoA hydratase / 3-hydroxybutyryl-CoA epimerase / enoyl-CoA isomerase: fadB.
* 2-Methylacetoacetyl-CoA => Propanoyl-CoA + Acetyl-CoA. Propanoyl-CoA + Acetyl-CoA <=> CoA + 2-Methylacetoacetyl-CoA (R00927, EC 2.3.1.16). Catalysed by acetyl-CoA acyltransferase: fadA (CH53_2070), fadI (CH53_439).
* Acetyl-CoA <=> Acetoacetyl-CoA. 2 Acetyl-CoA <=> CoA + Acetoacetyl-CoA (R00238, EC 2.3.1.16, 2.3.1.9). Catalysed by acetyl-CoA C-acetyltransferase: CH53_2124; acetyl-CoA acyltransferase: fadA, fadI.
* 2-Methylprop-2-enoyl-CoA => (S)-3-Hydroxyisobutyryl-CoA. 2-Methylprop-2-enoyl-CoA + H2O <=> (S)-3-Hydroxyisobutyryl-CoA (R04224, EC 4.2.1.17). Catalysed by 3-hydroxyacyl-CoA dehydrogenase / enoyl-CoA hydratase / 3-hydroxybutyryl-CoA epimerase: fadJ; 3-hydroxyacyl-CoA dehydrogenase / enoyl-CoA hydratase / 3-hydroxybutyryl-CoA epimerase / enoyl-CoA isomerase: fadB.
* 3-Methylcrotonyl-CoA <=> 3-Hydroxyisovaleryl-CoA. 3-Hydroxyisovaleryl-CoA <=> 3-Methylcrotonyl-CoA + H2O (R04137, EC 4.2.1.17). Catalysed by 3-hydroxyacyl-CoA dehydrogenase / enoyl-CoA hydratase / 3-hydroxybutyryl-CoA epimerase: fadJ; 3-hydroxyacyl-CoA dehydrogenase / enoyl-CoA hydratase / 3-hydroxybutyryl-CoA epimerase / enoyl-CoA isomerase: fadB.
* L-Valine <=> 3-Methyl-2-oxobutanoic acid. L-Valine + 2-Oxoglutarate <=> 3-Methyl-2-oxobutanoic acid + L-Glutamate (R01214, EC 2.6.1.42). Catalysed by branched-chain amino acid aminotransferase: ilvE.
* 2-Methyl-3-oxopropanoate => Propanoyl-CoA. 2-Methyl-3-oxopropanoate + CoA + NAD+ <=> Propanoyl-CoA + CO2 + NADH + H+ (R00922, EC 1.2.1.27). Catalysed by malonate-semialdehyde dehydrogenase (acetylating) / methylmalonate-semialdehyde dehydrogenase: mmsA (CH53_1598).
* L-Isoleucine <=> (S)-3-Methyl-2-oxopentanoic acid. L-Isoleucine + 2-Oxoglutarate <=> (S)-3-Methyl-2-oxopentanoic acid + L-Glutamate (R02199, EC 2.6.1.42). Catalysed by branched-chain amino acid aminotransferase: ilvE.
